# Lipid metabolism > phytosterol biosynthesis

Organism: Asparagus officinalis
Source: MapMan bin assignment (PLAZA 5.0)

Lipid metabolism > phytosterol biosynthesis > plant sterol pathway (16):
evm.TU.AsparagusV1_01.1069.V1.1, evm.TU.AsparagusV1_01.2523.V1.1, evm.TU.AsparagusV1_01.3174.V1.1, evm.TU.AsparagusV1_01.991.V1.1, evm.TU.AsparagusV1_02.1372.V1.1, evm.TU.AsparagusV1_03.1482.V1.1, evm.TU.AsparagusV1_04.1647.V1.1, evm.TU.AsparagusV1_05.2383.V1.1, evm.TU.AsparagusV1_06.1120.V1.1, evm.TU.AsparagusV1_06.1175.V1.1, evm.TU.AsparagusV1_06.285.V1.1, evm.TU.AsparagusV1_07.2410.V1.1, evm.TU.AsparagusV1_07.3723.V1.1, evm.TU.AsparagusV1_09.1532.V1.1, evm.TU.AsparagusV1_Unassigned.240.V1.1, evm.TU.AsparagusV1_Unassigned.725.V1.1

Lipid metabolism > phytosterol biosynthesis > phytosterol C4-demethylation complex (14):
evm.TU.AsparagusV1_01.3101.V1.1, evm.TU.AsparagusV1_08.3561.V1.1, evm.TU.AsparagusV1_04.1135.V1.1, evm.TU.AsparagusV1_03.487.V1.1, evm.TU.AsparagusV1_03.488.V1.1, evm.TU.AsparagusV1_07.130.V1.1, evm.TU.AsparagusV1_03.489.V1.1, evm.TU.AsparagusV1_05.1712.V1.1, evm.TU.AsparagusV1_03.3068.V1.1, evm.TU.AsparagusV1_03.486.V1.1, evm.TU.AsparagusV1_04.1910.V1.1, evm.TU.AsparagusV1_03.490.V1.1, evm.TU.AsparagusV1_04.1317.V1.1, evm.TU.AsparagusV1_06.1107.V1.1

Lipid metabolism > phytosterol biosynthesis > phytosterol glycosylation (3):
- evm.TU.AsparagusV1_04.318.V1.1
- evm.TU.AsparagusV1_04.386.V1.1
- evm.TU.AsparagusV1_10.1805.V1.1

Lipid metabolism > phytosterol biosynthesis > phytosterol esterification (3):
evm.TU.AsparagusV1_04.1156.V1.1, evm.TU.AsparagusV1_07.1647.V1.1, evm.TU.AsparagusV1_07.1983.V1.1

Lipid metabolism > phytosterol biosynthesis > phytosterol homeostasis (3):
- evm.TU.AsparagusV1_06.87.V1.1
- evm.TU.AsparagusV1_01.482.V1.1
- evm.TU.AsparagusV1_07.495.V1.1

Identifier: 5.5
Parent bin: Lipid metabolism
Child terms with annotated genes: Lipid metabolism > phytosterol biosynthesis > plant sterol pathway (16); Lipid metabolism > phytosterol biosynthesis > phytosterol C4-demethylation complex (14); Lipid metabolism > phytosterol biosynthesis > phytosterol glycosylation (3); Lipid metabolism > phytosterol biosynthesis > phytosterol esterification (3); Lipid metabolism > phytosterol biosynthesis > phytosterol homeostasis (3)
